Target: Lcn2
Organism: Mus musculus (translated from human by orthology)
Evidence: text mining, prediction, high-throughput screens or automatic expansion of pathway diagrams; not curated as such by hand
Identifier: P11672
Protein name: Neutrophil gelatinase-associated lipocalin

Text-mined or predicted regulation:
1. Nfkbiz (NF-kappa-B inhibitor zeta) induces transcription of Lcn2 [ExTRI; PMID 16622025, 17447895, 20220144]
2. Cebpd (CCAAT/enhancer-binding protein delta) induces transcription of Lcn2 [ExTRI; PMID 20220144, 22514649]
3. Ddit3 (DDIT3 upstream open reading frame protein) induces transcription of Lcn2 [ExTRI; PMID 21741997, 22800509]
4. Ddit3 (DNA damage-inducible transcript 3 protein) induces transcription of Lcn2 [ExTRI; PMID 21741997, 22800509]
5. Cebpe (CCAAT/enhancer-binding protein epsilon) induces transcription of Lcn2 [GEREDB; PMID 12515729]
6. Nfatc4 (Nuclear factor of activated T-cells, cytoplasmic 4) represses transcription of Lcn2 [GEREDB; PMID 20101218]
7. Nfia (Nuclear factor 1 A-type) induces transcription of Lcn2 [ExTRI; PMID 9339356]
8. Nr3c1 (Glucocorticoid receptor) induces transcription of Lcn2 [GEREDB; PMID 19124469]
9. Spi1 (Transcription factor PU.1) induces transcription of Lcn2 [ENCODE-distal, ExTRI; PMID 9339356]
10. Transcription factors without a cited paper, each regulates transcription of Lcn2: Cebpa, Ctcf, E2f1, Ets1, Sox2, Tfap2c, Znf263 [PAZAR, DoRothEA confidence D]; Ebf1, Ep300, Pax5, Sp1, Usf2, Zeb1 [ENCODE-distal]; Egr1 [ENCODE-distal, PAZAR, DoRothEA confidence D]; Klf5 [ReMap, DoRothEA confidence D]